Pathway: Pyruvate metabolism - Candidatus Electrothrix laxa
KEGG pathway elax00620
Organism: Candidatus Electrothrix laxa (Prokaryotes > Bacteria > Thermodesulfobacteriota > Electrothrix)
Projected from a reference pathway through KEGG orthologs, so not all of it need apply to this organism.
Only part of this genome's gene assignments is listed here.
Class: Metabolism > Carbohydrate metabolism

## Reactions
- Pyruvate <=> Acetyl-CoA. 2 Reduced ferredoxin + Acetyl-CoA + CO2 + 2 H+ <=> 2 Oxidized ferredoxin + Pyruvate + CoA (R01196, EC 1.2.7.1). Catalysed by pyruvate-ferredoxin/flavodoxin oxidoreductase: nifJ (KKHLCK_06470).
- Pyruvate <=> Acetyl-CoA. Pyruvate + CoA + Oxidized flavodoxin <=> Acetyl-CoA + CO2 + Reduced flavodoxin (R10866, EC 1.2.8.1). Catalysed by pyruvate-ferredoxin/flavodoxin oxidoreductase: nifJ.
- Pyruvate <=> Phosphoenolpyruvate. ATP + Pyruvate + H2O <=> AMP + Phosphoenolpyruvate + Orthophosphate (R00199, EC 2.7.9.2). Catalysed by pyruvate, water dikinase: ppsA (KKHLCK_01200).
- Acetyl-CoA => (R)-2-Hydroxybutane-1,2,4-tricarboxylate. Acetyl-CoA + H2O + 2-Oxoglutarate <=> (R)-2-Hydroxybutane-1,2,4-tricarboxylate + CoA (R00271, EC 2.3.3.14). Catalysed by homocitrate synthase NifV: KKHLCK_08710.
- Acetyl-CoA => alpha-Isopropylmalate. alpha-Isopropylmalate + CoA <=> Acetyl-CoA + 3-Methyl-2-oxobutanoic acid + H2O (R01213, EC 2.3.3.13). Catalysed by 2-isopropylmalate synthase: KKHLCK_00970.
- (S)-Malate <=> Fumarate. (S)-Malate <=> Fumarate + H2O (R01082, EC 4.2.1.2). Catalysed by fumarate hydratase, class I: KKHLCK_12905.
- (R)-S-Lactoylglutathione => (R)-Lactate. (R)-S-Lactoylglutathione + H2O <=> Glutathione + (R)-Lactate (R01736, EC 3.1.2.6). Catalysed by hydroxyacylglutathione hydrolase: KKHLCK_07240.

## Modules complete in this genome
- Pyruvate oxidation, pyruvate => acetyl-CoA (M00307)
